External stimuli response > pathogen > effector-triggered immunity (ETI) network > TNL-mediated effector-triggered immunity > regulatory protein (ADR)
Lolium perenne, MapMan bin assignment (PLAZA 5.0)

Identifier: 26.9.2.1.2
Parent bin: External stimuli response > pathogen > effector-triggered immunity (ETI) network > TNL-mediated effector-triggered immunity

Genes assigned to this bin (1):
- V3.Lp_chr5_0G1060
